# Nicotinate and nicotinamide metabolism - Bacteroides fragilis YCH46
KEGG pathway bfr00760
Organism: Bacteroides fragilis YCH46 (Prokaryotes > Bacteria > Bacteroidota > Bacteroides)
Derived from the reference map by orthology, which does not show that the pathway is active here.
Class: Metabolism > Metabolism of cofactors and vitamins

NAD biosynthesis, aspartate => quinolinate => NAD (module M00115, complete in this genome)
Step 1: L-Aspartate => Iminoaspartate. L-Aspartate + Oxygen <=> Iminoaspartate + Hydrogen peroxide (R00481, EC 1.4.3.16). Catalysed by L-aspartate oxidase: BF0022.
Step 2: Iminoaspartate => Quinolinate. Quinolinate + 2 H2O + Orthophosphate <=> Iminoaspartate + Glycerone phosphate (R04292, EC 2.5.1.72). Catalysed by quinolinate synthase: BF4590.
Step 3: Quinolinate => Nicotinate D-ribonucleotide. Nicotinate D-ribonucleotide + Diphosphate + CO2 <=> Quinolinate + 5-Phospho-alpha-D-ribose 1-diphosphate (R03348, EC 2.4.2.19). Catalysed by nicotinate-nucleotide pyrophosphorylase (carboxylating): BF1469.
Step 4: Nicotinate D-ribonucleotide <=> Deamino-NAD+. ATP + Nicotinate D-ribonucleotide <=> Diphosphate + Deamino-NAD+ (R03005, EC 2.7.7.18). Catalysed by nicotinate-nucleotide adenylyltransferase: BF3708.
Step 5: Deamino-NAD+ => NAD+. ATP + Deamino-NAD+ + L-Glutamine + H2O <=> AMP + Diphosphate + NAD+ + L-Glutamate (R00257, EC 6.3.5.1). Catalysed by NAD+ synthase (glutamine-hydrolysing): BF3182.

Further reactions
* Nicotinate D-ribonucleotide <=> Nicotinate. Nicotinate D-ribonucleotide + Diphosphate + ADP + Orthophosphate <=> Nicotinate + 5-Phospho-alpha-D-ribose 1-diphosphate + ATP + H2O + H+ (R01724, EC 6.3.4.21). Catalysed by nicotinate phosphoribosyltransferase: BF3524.
* Nicotinate D-ribonucleotide => Nicotinate D-ribonucleoside. Nicotinate D-ribonucleotide + H2O <=> Nicotinate D-ribonucleoside + Orthophosphate (R03346, EC 3.1.3.5). Catalysed by 5'-nucleotidase: BF0565; 5'/3'-nucleotidase: BF0770.
* Nicotinate D-ribonucleoside <=> Nicotinate. Nicotinate D-ribonucleoside + Orthophosphate <=> Nicotinate + alpha-D-Ribose 1-phosphate + H+ (R02295, EC 2.4.2.1). Catalysed by purine-nucleoside phosphorylase: BF3453.
* Deamino-NAD+ => Nicotinate D-ribonucleotide. Deamino-NAD+ + H2O <=> AMP + Nicotinate D-ribonucleotide (R03004, EC 3.6.1.22). Catalysed by NAD+ diphosphatase: BF1489.
* NAD+ => Nicotinamide D-ribonucleotide. NAD+ + H2O <=> AMP + Nicotinamide D-ribonucleotide (R00103, EC 3.6.1.22). Catalysed by NAD+ diphosphatase: BF1489.
* Nicotinamide D-ribonucleotide <=> NAD+. ATP + Nicotinamide D-ribonucleotide <=> Diphosphate + NAD+ (R00137, EC 2.7.7.18). Catalysed by nicotinate-nucleotide adenylyltransferase: BF3708.
* NAD+ => NADP+. ATP + NAD+ <=> ADP + NADP+ (R00104, EC 2.7.1.23). Catalysed by NAD+ kinase: BF3968.
* NAD+ => Nicotinamide. NAD+ + Histone N6-acetyl-L-lysine + H2O <=> Nicotinamide + Histone-L-lysine + O-Acetyl-ADP-ribose + H+ (R10633, EC 2.3.1.286). Catalysed by NAD-dependent protein deacetylase/lipoamidase: BF4513.
* NAD+ => Nicotinamide. NAD+ + Protein N6-acetyl-L-lysine + H2O <=> Nicotinamide + Protein lysine + O-Acetyl-ADP-ribose + H+ (R10634, EC 2.3.1.286). Catalysed by NAD-dependent protein deacetylase/lipoamidase: BF4513.
* Nicotinamide D-ribonucleotide => Nicotinamide-beta-riboside. Nicotinamide D-ribonucleotide + H2O <=> Nicotinamide-beta-riboside + Orthophosphate (R02323, EC 3.1.3.5). Catalysed by 5'-nucleotidase: BF0565; 5'/3'-nucleotidase: BF0770.
* Nicotinamide-beta-riboside <=> Nicotinamide. Nicotinamide-beta-riboside + Orthophosphate <=> Nicotinamide + alpha-D-Ribose 1-phosphate (R02294, EC 2.4.2.1). Catalysed by purine-nucleoside phosphorylase: BF3453.

Compounds on the reference map, across all species
NAD+; NADP+; Pyruvate; Succinate; L-Aspartate; Glycerone phosphate; Fumarate; Nicotinamide; Propanoate; Succinate semialdehyde; Nicotinate; 4-Aminobutanoate; Nicotinamide D-ribonucleotide; Nicotine; Deamino-NAD+; 2,3-Dimethylmaleate; 6-Hydroxynicotinate; (S)-6-Hydroxynicotine; 2,5-Dihydroxypyridine; Nicotinate D-ribonucleotide; 6-Hydroxypseudooxynicotine; Maleic acid; Maleamate; Methylitaconate; 1-Methylnicotinamide; 2-Methyleneglutarate; (R)-6-Hydroxynicotine; 2,6-Dihydroxypyridine; Nicotinamide-beta-riboside; 2,3,6-Trihydroxypyridine; (2R,3S)-2,3-Dimethylmalate; Quinolinate; 6-Oxo-1,4,5,6-tetrahydronicotinate; Nicotinurate; Iminoaspartate; Nicotinate D-ribonucleoside; N1-Methyl-2-pyridone-5-carboxamide; N1-Methyl-4-pyridone-5-carboxamide; 1-Methylpyrrolinium; 2,6-Dihydroxynicotinate; 2,6-Dihydroxypseudooxynicotine; 4-Methylaminobutyrate; 2,6-Dihydroxy-N-methylmyosmine; Blue pigment; 2-Formylglutarate; (R)-Nicotine; (S)-2-(Hydroxymethyl)glutarate; N-Formylmaleamic acid; 4-Oxo-1-(3-pyridyl)-1-butanone; 3-Succinoylpyridine; 6-Hydroxy-3-succinoylpyridine; Pseudooxynicotine; 3,3'-Bipyridine-2,2',5,5',6,6'-hexol; N-Methylmyosmine; 5-(6-Hydroxypyridin-3-yl)-1-methyl-3,4-dihydro-2H-pyrrol-1-ium

Modules complete in this genome
* NAD biosynthesis, aspartate => quinolinate => NAD (M00115)

Related pathways
* Citrate cycle (TCA cycle); Alanine, aspartate and glutamate metabolism; Tryptophan metabolism; Pyruvate metabolism; C5-Branched dibasic acid metabolism
